L-histidine degradation into L-glutamate in Viridibacillus arenosi FSL R5-213

Class: Amino-acid degradation. Proteins placed by automatic annotation (unreviewed entries).

Sub-pathway: N-formimidoyl-L-glutamate from L-histidine
Step 1 of 3: histidine ammonia-lyase (EC 4.3.1.3). Genes: hutH (C176_17451, W4EN59), C176_08967 (W4F3D1)
  L-histidine = trans-urocanate + NH4(+) [RHEA:21232]
Step 2 of 3: urocanate hydratase (EC 4.2.1.49). Genes: hutU (C176_08947, W4F1U2), C176_08992 (W4F3D6)
  4-imidazolone-5-propanoate = trans-urocanate + H2O [RHEA:13101]
Step 3 of 3: imidazolonepropionase (EC 3.5.2.7). Genes: hutI (C176_08942, W4F3C6)
  4-imidazolone-5-propanoate + H2O = N-formimidoyl-L-glutamate [RHEA:23660]

Sub-pathway: L-glutamate from N-formimidoyl-L-glutamate (hydrolase route)
Step 1 of 1: formimidoylglutamase (EC 3.5.3.8). Genes: hutG (C176_15922, W4EPI6)
  N-formimidoyl-L-glutamate + H2O = formamide + L-glutamate [RHEA:22492]
